Novobiocin biosynthesis - Corynebacterium imitans
KEGG pathway cii00401
Organism: Corynebacterium imitans (Prokaryotes > Bacteria > Actinomycetota > Corynebacterium)
Projected from a reference pathway through KEGG orthologs, so not all of it need apply to this organism.
Only part of this genome's gene assignments is listed here.
Class: Metabolism > Biosynthesis of other secondary metabolites

Reactions
- L-Tyrosine <=> 3-(4-Hydroxyphenyl)pyruvate. L-Tyrosine + 2-Oxoglutarate <=> 3-(4-Hydroxyphenyl)pyruvate + L-Glutamate (R00734, EC 2.6.1.9). Catalysed by histidinol-phosphate aminotransferase: CIMIT_03855, CIMIT_07965.
- Prephenate => 3-(4-Hydroxyphenyl)pyruvate. Prephenate + NAD+ <=> 3-(4-Hydroxyphenyl)pyruvate + CO2 + NADH + H+ (R01728, EC 1.3.1.12). Catalysed by prephenate dehydrogenase: CIMIT_00625.
